KDO(2)-lipid A biosynthesis in Legionella rubrilucens

Class: Glycolipid biosynthesis. Proteins placed by automatic annotation (unreviewed entries).

Other members. Genes: acpP_2 (Lrub_2476, A0A0W0XM58), acpP_1 (Lrub_0463, A0A0W0XYJ9)
